One subsystem of EMBL GEMs Corynebacterium resistens DSM 45100, a genome-scale metabolic model of Corynebacterium resistens DSM 45100: 3 reactions and 4 genes.
The model file names no subsystems; reactions are grouped by the subsystem or pathway that their identifiers have in BiGG, VMH, KEGG or MetaCyc, so a group may be only a fragment of its pathway.

- Betaine aldehyde + H2O + NAD+ -> Glycine betaine + 2 H+ + NADH in the cytosol. Betaine-aldehyde dehydrogenase (EC 1.2.1.8), encoded by WP_013887428.1 or WP_013888646.1.
- Hydrogen sulfide + L-Serine -> L-Cysteine + H2O in the cytosol. L-cysteine (EC 4.2.1.22), encoded by WP_013887423.1.
- Glycine + H+ + Lipoylprotein -> CO2 + S Aminomethyldihydrolipoylprotein in the cytosol. Glycine-cleavage complex (EC 1.4.4.2), encoded by WP_013887686.1.

Subsystem: Glycine, serine and threonine metabolism